A KEGG organism pathway
Organism: Tetragenococcus koreensis (Prokaryotes > Bacteria > Bacilli > Tetragenococcus)
Projected from a reference pathway through KEGG orthologs, so not all of it need apply to this organism.

[Genes]
* C7K43_02870: peptidylprolyl isomerase [K03767; EC 5.2.1.8]

The pathway described above: Viral life cycle - HIV-1 - Tetragenococcus koreensis
KEGG pathway tkr03250
Class: Genetic Information Processing > Information processing in viruses
